Organism: Pacificibacter marinus. Proteins placed by automatic annotation (unreviewed entries).

Sub-pathway: FAD from FMN
Step 1 of 1: FAD synthase (EC 2.7.7.2); riboflavin kinase (EC 2.7.1.26). Genes: ribF (PAM7971_00110, A0A1Y5RD79)
  FMN + ATP + H(+) = FAD + diphosphate [RHEA:17237]
  riboflavin + ATP = FMN + ADP + H(+) [RHEA:14357]

Pathway: FAD biosynthesis (cofactor biosynthesis) in Pacificibacter marinus.
